Biosynthesis of various plant secondary metabolites - Gulosibacter molinativorax
KEGG pathway gmn00999
Organism: Gulosibacter molinativorax (Prokaryotes > Bacteria > Actinomycetota > Gulosibacter)
Genes are placed on KEGG's reference pathway by orthology. The organism may not use every step.
Class: Metabolism > Biosynthesis of other secondary metabolites

## Reactions
L-Methionine => S-Adenosyl-L-methionine. Orthophosphate + Diphosphate + S-Adenosyl-L-methionine <=> ATP + L-Methionine + H2O (R00177, EC 2.5.1.6). Catalysed by S-adenosylmethionine synthetase: metK (GMOLON4_720).
cis-beta-D-Glucosyl-2-hydroxycinnamate => cis-2-Hydroxycinnamate. cis-beta-D-Glucosyl-2-hydroxycinnamate + H2O <=> cis-2-Hydroxycinnamate + D-Glucose (R04998, EC 3.2.1.21). Catalysed by beta-glucosidase: bglB (GMOLON4_1857).
